# Protein degradation > peptide tagging > Ubiquitin (UBQ)-anchor addition (ubiquitylation) > Lys-63-linked polyubiquitination > Ubc13-Uev1 conjugating E2 complex > Ubc13 component

Organism: Chondrus crispus
Source: MapMan bin assignment (Mercator4 X4, Ensembl Plants 39)

Genes assigned to this bin (1):
- CHC_T00009466001 (ubiquitin-conjugating enzyme E2)

Identifier: 19.4.1.7.1.1
Parent bin: Protein degradation > peptide tagging > Ubiquitin (UBQ)-anchor addition (ubiquitylation) > Lys-63-linked polyubiquitination > Ubc13-Uev1 conjugating E2 complex
